Organism: Flavobacterium zepuense. Proteins placed by automatic annotation (unreviewed entries).

Sub-pathway: glycine from L-threonine
Step 2 of 2: glycine C-acetyltransferase (EC 2.3.1.29). Genes: kbl (FMM05_16680, A0A552UWD6)
  glycine + acetyl-CoA = (2S)-2-amino-3-oxobutanoate + CoA [RHEA:20736]

Pathway: L-threonine degradation via oxydo-reductase pathway (amino-acid degradation) in Flavobacterium zepuense.
